Other glycan degradation - Shewanella amazonensis
KEGG pathway saz00511
Organism: Shewanella amazonensis (Prokaryotes > Bacteria > other Gammaproteobacteria > Shewanella)
The steps and any description are KEGG's general ones. This genome's genes are matched to them by orthology.
Class: Metabolism > Glycan biosynthesis and metabolism

Genes:
* Sama_0943: beta-N-acetylhexosaminidase [K12373; EC 3.2.1.52]
* Sama_0302: beta-mannosidase [K01192; EC 3.2.1.25]
* Sama_0299: asparaginase [K01444; EC 3.5.1.26]
